Fatty acid biosynthesis - Chelonus insularis
KEGG pathway cins00061
Organism: Chelonus insularis (Eukaryotes > Animals > Insects > Hymenoptera)
Projected from a reference pathway through KEGG orthologs, so not all of it need apply to this organism.
Class: Metabolism > Lipid metabolism

[Fatty acid biosynthesis, elongation (module M00083, complete in this genome)]
(1) Acetyl-[acyl-carrier protein] + Malonyl-[acyl-carrier protein] => Acetoacetyl-[acp]. Acetyl-[acyl-carrier protein] + Malonyl-[acyl-carrier protein] <=> Acetoacetyl-[acp] + CO2 + Acyl-carrier protein (R04355, EC 2.3.1.179, 2.3.1.85). Catalysed by fatty acid synthase, animal type: FASN1 (118065921), FASN3 (118071190); 3-oxoacyl-[acyl-carrier-protein] synthase II: 118071297.
(2) Acetoacetyl-[acp] <=> (3R)-3-Hydroxybutanoyl-[acyl-carrier protein]. (3R)-3-Hydroxybutanoyl-[acyl-carrier protein] + NADP+ <=> Acetoacetyl-[acp] + NADPH + H+ (R04533, EC 2.3.1.85). Catalysed by fatty acid synthase, animal type: FASN1, FASN3.
(3) (3R)-3-Hydroxybutanoyl-[acyl-carrier protein] <=> But-2-enoyl-[acyl-carrier protein]. (3R)-3-Hydroxybutanoyl-[acyl-carrier protein] <=> But-2-enoyl-[acyl-carrier protein] + H2O (R04428, EC 2.3.1.85). Catalysed by fatty acid synthase, animal type: FASN1, FASN3.
(4) But-2-enoyl-[acyl-carrier protein] <=> Butyryl-[acp]. Butyryl-[acp] + NADP+ <=> But-2-enoyl-[acyl-carrier protein] + NADPH + H+ (R04430, EC 2.3.1.85, 1.3.1.-). Catalysed by fatty acid synthase, animal type: FASN1, FASN3; mitochondrial enoyl-[acyl-carrier protein] reductase / trans-2-enoyl-CoA reductase: 118071613.
(5) Butyryl-[acp] + Malonyl-[acyl-carrier protein] => 3-Oxohexanoyl-[acp]. Butyryl-[acp] + Malonyl-[acyl-carrier protein] <=> 3-Oxohexanoyl-[acp] + CO2 + Acyl-carrier protein (R04952, EC 2.3.1.179, 2.3.1.85). Catalysed by fatty acid synthase, animal type: FASN1, FASN3; 3-oxoacyl-[acyl-carrier-protein] synthase II: 118071297.
(6) 3-Oxohexanoyl-[acp] <=> (3R)-3-Hydroxyhexanoyl-[acyl-carrier protein]. (3R)-3-Hydroxyhexanoyl-[acyl-carrier protein] + NADP+ <=> 3-Oxohexanoyl-[acp] + NADPH + H+ (R04953, EC 2.3.1.85). Catalysed by fatty acid synthase, animal type: FASN1, FASN3.
(7) (3R)-3-Hydroxyhexanoyl-[acyl-carrier protein] <=> trans-Hex-2-enoyl-[acp]. (3R)-3-Hydroxyhexanoyl-[acyl-carrier protein] <=> trans-Hex-2-enoyl-[acp] + H2O (R04954, EC 2.3.1.85). Catalysed by fatty acid synthase, animal type: FASN1, FASN3.
(8) trans-Hex-2-enoyl-[acp] <=> Hexanoyl-[acp]. Hexanoyl-[acp] + NADP+ <=> trans-Hex-2-enoyl-[acp] + NADPH + H+ (R04956, EC 2.3.1.85, 1.3.1.-). Catalysed by fatty acid synthase, animal type: FASN1, FASN3; mitochondrial enoyl-[acyl-carrier protein] reductase / trans-2-enoyl-CoA reductase: 118071613.
(9) Hexanoyl-[acp] + Malonyl-[acyl-carrier protein] => 3-Oxooctanoyl-[acp]. Hexanoyl-[acp] + Malonyl-[acyl-carrier protein] <=> 3-Oxooctanoyl-[acp] + CO2 + Acyl-carrier protein (R04957, EC 2.3.1.179, 2.3.1.85). Catalysed by fatty acid synthase, animal type: FASN1, FASN3; 3-oxoacyl-[acyl-carrier-protein] synthase II: 118071297.
(10) 3-Oxooctanoyl-[acp] <=> (3R)-3-Hydroxyoctanoyl-[acyl-carrier protein]. (3R)-3-Hydroxyoctanoyl-[acyl-carrier protein] + NADP+ <=> 3-Oxooctanoyl-[acp] + NADPH + H+ (R04536, EC 2.3.1.85). Catalysed by fatty acid synthase, animal type: FASN1, FASN3.
(11) (3R)-3-Hydroxyoctanoyl-[acyl-carrier protein] <=> trans-Oct-2-enoyl-[acp]. (3R)-3-Hydroxyoctanoyl-[acyl-carrier protein] <=> trans-Oct-2-enoyl-[acp] + H2O (R04537, EC 2.3.1.85). Catalysed by fatty acid synthase, animal type: FASN1, FASN3.
(12) trans-Oct-2-enoyl-[acp] <=> Octanoyl-[acp]. Octanoyl-[acp] + NADP+ <=> trans-Oct-2-enoyl-[acp] + NADPH + H+ (R04959, EC 2.3.1.85, 1.3.1.-). Catalysed by fatty acid synthase, animal type: FASN1, FASN3; mitochondrial enoyl-[acyl-carrier protein] reductase / trans-2-enoyl-CoA reductase: 118071613.
(13) Octanoyl-[acp] + Malonyl-[acyl-carrier protein] => 3-Oxodecanoyl-[acp]. Octanoyl-[acp] + Malonyl-[acyl-carrier protein] <=> 3-Oxodecanoyl-[acp] + CO2 + Acyl-carrier protein (R04960, EC 2.3.1.179, 2.3.1.85). Catalysed by fatty acid synthase, animal type: FASN1, FASN3; 3-oxoacyl-[acyl-carrier-protein] synthase II: 118071297.
(14) 3-Oxodecanoyl-[acp] <=> (3R)-3-Hydroxydecanoyl-[acyl-carrier protein]. (3R)-3-Hydroxydecanoyl-[acyl-carrier protein] + NADP+ <=> 3-Oxodecanoyl-[acp] + NADPH (R04534, EC 2.3.1.85). Catalysed by fatty acid synthase, animal type: FASN1, FASN3.
(15) (3R)-3-Hydroxydecanoyl-[acyl-carrier protein] <=> trans-Dec-2-enoyl-[acp]. (3R)-3-Hydroxydecanoyl-[acyl-carrier protein] <=> trans-Dec-2-enoyl-[acp] + H2O (R04535, EC 2.3.1.85). Catalysed by fatty acid synthase, animal type: FASN1, FASN3.
(16) trans-Dec-2-enoyl-[acp] <=> Decanoyl-[acp]. Decanoyl-[acp] + NADP+ <=> trans-Dec-2-enoyl-[acp] + NADPH + H+ (R04962, EC 2.3.1.85, 1.3.1.-). Catalysed by fatty acid synthase, animal type: FASN1, FASN3; mitochondrial enoyl-[acyl-carrier protein] reductase / trans-2-enoyl-CoA reductase: 118071613.
(17) Decanoyl-[acp] + Malonyl-[acyl-carrier protein] => 3-Oxododecanoyl-[acp]. Decanoyl-[acp] + Malonyl-[acyl-carrier protein] <=> 3-Oxododecanoyl-[acp] + CO2 + Acyl-carrier protein (R04963, EC 2.3.1.179, 2.3.1.85). Catalysed by fatty acid synthase, animal type: FASN1, FASN3; 3-oxoacyl-[acyl-carrier-protein] synthase II: 118071297.
(18) 3-Oxododecanoyl-[acp] <=> (3R)-3-Hydroxydodecanoyl-[acyl-carrier protein]. (3R)-3-Hydroxydodecanoyl-[acyl-carrier protein] + NADP+ <=> 3-Oxododecanoyl-[acp] + NADPH + H+ (R04964, EC 2.3.1.85). Catalysed by fatty acid synthase, animal type: FASN1, FASN3.
(19) (3R)-3-Hydroxydodecanoyl-[acyl-carrier protein] <=> trans-Dodec-2-enoyl-[acp]. (3R)-3-Hydroxydodecanoyl-[acyl-carrier protein] <=> trans-Dodec-2-enoyl-[acp] + H2O (R04965, EC 2.3.1.85). Catalysed by fatty acid synthase, animal type: FASN1, FASN3.
(20) trans-Dodec-2-enoyl-[acp] <=> Dodecanoyl-[acyl-carrier protein]. Dodecanoyl-[acyl-carrier protein] + NADP+ <=> trans-Dodec-2-enoyl-[acp] + NADPH + H+ (R04725, EC 2.3.1.85, 1.3.1.-). Catalysed by fatty acid synthase, animal type: FASN1, FASN3; mitochondrial enoyl-[acyl-carrier protein] reductase / trans-2-enoyl-CoA reductase: 118071613.
(21) Dodecanoyl-[acyl-carrier protein] + Malonyl-[acyl-carrier protein] => 3-Oxotetradecanoyl-[acp]. Dodecanoyl-[acyl-carrier protein] + Malonyl-[acyl-carrier protein] <=> 3-Oxotetradecanoyl-[acp] + CO2 + Acyl-carrier protein (R04726, EC 2.3.1.179, 2.3.1.85). Catalysed by fatty acid synthase, animal type: FASN1, FASN3; 3-oxoacyl-[acyl-carrier-protein] synthase II: 118071297.
(22) 3-Oxotetradecanoyl-[acp] <=> (3R)-3-Hydroxytetradecanoyl-[acyl-carrier protein]. (3R)-3-Hydroxytetradecanoyl-[acyl-carrier protein] + NADP+ <=> 3-Oxotetradecanoyl-[acp] + NADPH + H+ (R04566, EC 2.3.1.85). Catalysed by fatty acid synthase, animal type: FASN1, FASN3.
(23) (3R)-3-Hydroxytetradecanoyl-[acyl-carrier protein] <=> trans-Tetradec-2-enoyl-[acp]. (3R)-3-Hydroxytetradecanoyl-[acyl-carrier protein] <=> trans-Tetradec-2-enoyl-[acp] + H2O (R04568, EC 2.3.1.85). Catalysed by fatty acid synthase, animal type: FASN1, FASN3.
(24) trans-Tetradec-2-enoyl-[acp] <=> Tetradecanoyl-[acp]. Tetradecanoyl-[acp] + NADP+ <=> trans-Tetradec-2-enoyl-[acp] + NADPH + H+ (R04967, EC 2.3.1.85, 1.3.1.-). Catalysed by fatty acid synthase, animal type: FASN1, FASN3; mitochondrial enoyl-[acyl-carrier protein] reductase / trans-2-enoyl-CoA reductase: 118071613.
(25) Tetradecanoyl-[acp] + Malonyl-[acyl-carrier protein] => 3-Oxohexadecanoyl-[acp]. Tetradecanoyl-[acp] + Malonyl-[acyl-carrier protein] <=> 3-Oxohexadecanoyl-[acp] + CO2 + Acyl-carrier protein (R04968, EC 2.3.1.179, 2.3.1.85). Catalysed by fatty acid synthase, animal type: FASN1, FASN3; 3-oxoacyl-[acyl-carrier-protein] synthase II: 118071297.
(26) 3-Oxohexadecanoyl-[acp] <=> (3R)-3-Hydroxypalmitoyl-[acyl-carrier protein]. (3R)-3-Hydroxypalmitoyl-[acyl-carrier protein] + NADP+ <=> 3-Oxohexadecanoyl-[acp] + NADPH + H+ (R04543, EC 2.3.1.85). Catalysed by fatty acid synthase, animal type: FASN1, FASN3.
(27) (3R)-3-Hydroxypalmitoyl-[acyl-carrier protein] <=> trans-Hexadec-2-enoyl-[acp]. (3R)-3-Hydroxypalmitoyl-[acyl-carrier protein] <=> trans-Hexadec-2-enoyl-[acp] + H2O (R04544, EC 2.3.1.85). Catalysed by fatty acid synthase, animal type: FASN1, FASN3.
(28) trans-Hexadec-2-enoyl-[acp] <=> Hexadecanoyl-[acp]. Hexadecanoyl-[acp] + NADP+ <=> trans-Hexadec-2-enoyl-[acp] + NADPH + H+ (R04970, EC 2.3.1.85, 1.3.1.-). Catalysed by fatty acid synthase, animal type: FASN1, FASN3; mitochondrial enoyl-[acyl-carrier protein] reductase / trans-2-enoyl-CoA reductase: 118071613.

[Fatty acid biosynthesis, initiation (module M00082, complete in this genome)]
(1) Acetyl-CoA <=> Malonyl-CoA. ATP + Acetyl-CoA + HCO3- <=> ADP + Orthophosphate + Malonyl-CoA (R00742, EC 6.4.1.2). Catalysed by acetyl-CoA carboxylase / biotin carboxylase 1: ACC (118064211).
(2) Malonyl-CoA => Malonyl-[acyl-carrier protein]. Malonyl-CoA + Acyl-carrier protein <=> CoA + Malonyl-[acyl-carrier protein] (R01626, EC 2.3.1.85). Catalysed by fatty acid synthase, animal type: FASN1, FASN3.
(3) From the substrate of step 1: Acetyl-CoA => Acetyl-[acyl-carrier protein]. Acetyl-CoA + Acyl-carrier protein <=> CoA + Acetyl-[acyl-carrier protein] (R01624, EC 2.3.1.85). Catalysed by fatty acid synthase, animal type: FASN1, FASN3.
(4) Acetyl-[acyl-carrier protein] + Malonyl-[acyl-carrier protein] => Acetoacetyl-[acp]. Reaction R04355 (FASN1, FASN3, 118071297), as in step 1 of module M00083.

[Further reactions]
Hexadecanoic acid => Palmitoyl-CoA. ATP + Hexadecanoic acid + CoA <=> AMP + Palmitoyl-CoA + Diphosphate (R01280, EC 6.2.1.3). Catalysed by long-chain-fatty-acid---CoA ligase: Acsl (118069938), 118071649; long-chain-fatty-acid---CoA ligase: bgm (118067667).
Acyl-[acyl-carrier protein] + Malonyl-[acyl-carrier protein] => 3-Oxoacyl-[acyl-carrier protein]. Acyl-[acyl-carrier protein] + Malonyl-[acyl-carrier protein] <=> 3-Oxoacyl-[acyl-carrier protein] + CO2 + Acyl-carrier protein (R02768, EC 2.3.1.179). Catalysed by 3-oxoacyl-[acyl-carrier-protein] synthase II: 118071297.
trans-2,3-Dehydroacyl-[acyl-carrier protein] <=> Acyl-[acyl-carrier protein]. Acyl-[acyl-carrier protein] + NADP+ <=> trans-2,3-Dehydroacyl-[acyl-carrier protein] + NADPH + H+ (R01404, EC 1.3.1.-). Catalysed by fatty acid synthase, animal type: FASN1, FASN3; mitochondrial enoyl-[acyl-carrier protein] reductase / trans-2-enoyl-CoA reductase: 118071613.
Hexadecanoyl-[acp] + Malonyl-[acyl-carrier protein] => 3-Oxostearoyl-[acp]. Hexadecanoyl-[acp] + Malonyl-[acyl-carrier protein] <=> 3-Oxostearoyl-[acp] + Acyl-carrier protein + CO2 (R07762, EC 2.3.1.179). Catalysed by 3-oxoacyl-[acyl-carrier-protein] synthase II: 118071297.
Tetradecanoyl-[acp] => Tetradecanoic acid. Tetradecanoyl-[acp] + H2O <=> Acyl-carrier protein + Tetradecanoic acid (R08159, EC 3.1.2.14). Catalysed by fatty acid synthase, animal type: FASN1, FASN3.
Hexadecanoyl-[acp] => Hexadecanoic acid. Hexadecanoyl-[acp] + H2O <=> Acyl-carrier protein + Hexadecanoic acid (R01706, EC 2.3.1.85). Catalysed by fatty acid synthase, animal type: FASN1, FASN3.
Malonyl-CoA + Acetyl-CoA => Long-chain fatty acid. Acetyl-CoA + n Malonyl-CoA + 2n NADPH + 2n H+ <=> Long-chain fatty acid + n CO2 + 2n NADP+ + (n+1) CoA + n H2O (R05188, EC 2.3.1.85). Catalysed by fatty acid synthase, animal type: FASN1, FASN3.
Long-chain fatty acid => Long-chain acyl-CoA. ATP + Long-chain fatty acid + CoA <=> AMP + Diphosphate + Long-chain acyl-CoA (R00390, EC 6.2.1.3). Catalysed by long-chain-fatty-acid---CoA ligase: Acsl, 118071649; long-chain-fatty-acid---CoA ligase: bgm.
Malonate => Malonyl-CoA. ATP + Malonate + CoA <=> AMP + Diphosphate + Malonyl-CoA (R12300, EC 6.2.1.76, 6.2.1.-). Catalysed by malonyl-CoA/methylmalonyl-CoA synthetase: Acsf3 (118072084).

[Other genes on the map]
ND-ACP (118068656): acyl carrier protein, mitochondrial isoform X1 [K03955]

[Modules complete in this genome]
beta-Oxidation, acyl-CoA synthesis (M00086)
Fatty acid biosynthesis, initiation (M00082)
Fatty acid biosynthesis, elongation (M00083)
